LPS core biosynthesis in Marinobacter mobilis

Class: Bacterial outer membrane biogenesis. Proteins placed by automatic annotation (unreviewed entries).

Member: lipid IVA 3-deoxy-D-manno-octulosonic acid transferase (EC 2.4.99.12). Genes: SAMN04487960_108152 (A0A1H3AYJ3)
  lipid IVA (E. coli) + CMP-3-deoxy-beta-D-manno-octulosonate = alpha-Kdo-(2->6)-lipid IVA (E. coli) + CMP + H(+) [RHEA:28066]
Member: 3-deoxy-D-manno-octulosonic acid kinase (EC 2.7.1.166). Genes: kdkA (SAMN04487960_108130, A0A1H3AZB6)
  an alpha-Kdo-(2->6)-lipid IVA + ATP = a 4-O-phospho-alpha-Kdo-(2->6)-lipid IVA + ADP + H(+) [RHEA:74271]
